A KEGG organism pathway
Organism: Selenomonas ruminantium subsp. lactilytica (Prokaryotes > Bacteria > other Bacillota > Selenomonas)
Projected from a reference pathway through KEGG orthologs, so not all of it need apply to this organism.

Reaction sequence 1
(1) Pimeloyl-[acyl-carrier protein] => 8-Amino-7-oxononanoate. Pimeloyl-[acyl-carrier protein] + L-Alanine <=> 8-Amino-7-oxononanoate + Acyl-carrier protein + CO2 (R10124, EC 2.3.1.47). Catalysed by 8-amino-7-oxononanoate synthase: bioWF (SELR_03060).
(2) New starting compound: Pimeloyl-CoA => 8-Amino-7-oxononanoate. Pimeloyl-CoA + L-Alanine <=> 8-Amino-7-oxononanoate + CoA + CO2 (R03210, EC 2.3.1.47). Catalysed by 8-amino-7-oxononanoate synthase: bioWF.
(3) 8-Amino-7-oxononanoate => 7,8-Diaminononanoate. S-Adenosyl-L-methionine + 8-Amino-7-oxononanoate <=> S-Adenosyl-4-methylthio-2-oxobutanoate + 7,8-Diaminononanoate (R03231, EC 2.6.1.62). Catalysed by adenosylmethionine---8-amino-7-oxononanoate aminotransferase: bioA (SELR_19740).
(4) 7,8-Diaminononanoate => Dethiobiotin. ATP + 7,8-Diaminononanoate + CO2 <=> ADP + Orthophosphate + Dethiobiotin (R03182, EC 6.3.3.3). Catalysed by dethiobiotin synthetase: bioD (SELR_19730).
(5) Dethiobiotin => Biotin. Dethiobiotin + Sulfur donor + 2 S-Adenosyl-L-methionine + 2 e- + 2 H+ <=> Biotin + 2 L-Methionine + 2 5'-Deoxyadenosine (R01078, EC 2.8.1.6). Catalysed by biotin synthase: SELR_19500, bioB (SELR_pSRC102540).

Reaction sequence 2 (genes listed for only part of it)
(1) Malonyl-[acyl-carrier protein] => Malonyl-[acp] methyl ester. Reaction R09543. No gene is listed for this step.
(2) Malonyl-[acp] methyl ester => 3-Ketoglutaryl-[acp] methyl ester. Malonyl-[acp] methyl ester + Malonyl-[acyl-carrier protein] <=> 3-Ketoglutaryl-[acp] methyl ester + CO2 + Acyl-carrier protein (R10115, EC 2.3.1.179). Catalysed by 3-oxoacyl-[acyl-carrier-protein] synthase II: fabF (SELR_07350).
(3) 3-Ketoglutaryl-[acp] methyl ester => 3-Hydroxyglutaryl-[acp] methyl ester. 3-Ketoglutaryl-[acp] methyl ester + NADPH + H+ <=> 3-Hydroxyglutaryl-[acp] methyl ester + NADP+ (R10116, EC 1.1.1.100). Catalysed by 3-oxoacyl-[acyl-carrier protein] reductase: fabG (SELR_07320).
(4) 3-Hydroxyglutaryl-[acp] methyl ester => Enoylglutaryl-[acp] methyl ester. 3-Hydroxyglutaryl-[acp] methyl ester <=> Enoylglutaryl-[acp] methyl ester + H2O (R10117, EC 4.2.1.59). Catalysed by 3-hydroxyacyl-[acyl-carrier-protein] dehydratase: fabZ (SELR_25980).
(5) Enoylglutaryl-[acp] methyl ester => Glutaryl-[acp] methyl ester. Reaction R10118. No gene is listed for this step.
(6) Glutaryl-[acp] methyl ester => 3-Ketopimeloyl-[acp] methyl ester. Glutaryl-[acp] methyl ester + Malonyl-[acyl-carrier protein] <=> 3-Ketopimeloyl-[acp] methyl ester + CO2 + Acyl-carrier protein (R10119, EC 2.3.1.179). Catalysed by 3-oxoacyl-[acyl-carrier-protein] synthase II: fabF.
(7) 3-Ketopimeloyl-[acp] methyl ester => 3-Hydroxypimeloyl-[acp] methyl ester. 3-Ketopimeloyl-[acp] methyl ester + NADPH + H+ <=> 3-Hydroxypimeloyl-[acp] methyl ester + NADP+ (R10120, EC 1.1.1.100). Catalysed by 3-oxoacyl-[acyl-carrier protein] reductase: fabG.
(8) 3-Hydroxypimeloyl-[acp] methyl ester => Enoylpimeloyl-[acp] methyl ester. 3-Hydroxypimeloyl-[acp] methyl ester <=> Enoylpimeloyl-[acp] methyl ester + H2O (R10121, EC 4.2.1.59). Catalysed by 3-hydroxyacyl-[acyl-carrier-protein] dehydratase: fabZ.
(9) Enoylpimeloyl-[acp] methyl ester => Pimeloyl-[acyl-carrier protein] methyl ester. Reaction R10122. No gene is listed for this step.
(10) Pimeloyl-[acyl-carrier protein] methyl ester => Pimeloyl-[acyl-carrier protein]. Reaction R09725. No gene is listed for this step.

Further reactions
- Pimelate => Pimeloyl-CoA. ATP + Pimelate + CoA <=> AMP + Diphosphate + Pimeloyl-CoA (R03209, EC 6.2.1.14). Catalysed by 6-carboxyhexanoate--CoA ligase: bioWF.
- 8-Amino-7-(carboxyamino)nonanoate => Dethiobiotin. 8-Amino-7-(carboxyamino)nonanoate + ATP <=> Dethiobiotin + ADP + Orthophosphate (R12934, EC 6.3.3.3). Catalysed by dethiobiotin synthetase: bioD.
- Biotin => Biotinyl-5'-AMP. ATP + Biotin <=> Diphosphate + Biotinyl-5'-AMP (R01074, EC 6.3.4.15). Catalysed by BirA family transcriptional regulator, biotin operon repressor / biotin---[acetyl-CoA-carboxylase] ligase: birA (SELR_18990).
- Biotinyl-5'-AMP => Holo-[carboxylase]. Biotinyl-5'-AMP + Apo-[carboxylase] <=> AMP + Holo-[carboxylase] (R05145, EC 6.3.4.15). Catalysed by BirA family transcriptional regulator, biotin operon repressor / biotin---[acetyl-CoA-carboxylase] ligase: birA.

This pathway is Biotin metabolism - Selenomonas ruminantium subsp. lactilytica.
KEGG pathway sri00780
Class: Metabolism > Metabolism of cofactors and vitamins

Biotin (vitamin H or vitamin B7) is the essential cofactor of biotin-dependent carboxylases, such as pyruvate carboxylase and acetyl-CoA carboxylase. Mammals cannot synthesize biotin, while in bacteria, fungi, and plants it is synthesized from pimelate thioester through different pathways. In E. coli and many organisms, pimelate thioester is derived from malonyl-ACP. The pathway starts with the methylation to malonyl-ACP methyl ester, followed by the fatty acid chain elongation cycle to form pimeloyl-ACP methyl ester, which is then demethylated to form pimeloyl-ACP. Pimeloyl-ACP is converted to biotin through the final four steps in the biotin bicyclic ring assembly, which are conserved among biotin-producing organisms. In B. subtilis, biotin is derived from pimeloyl-ACP formed by oxidative cleavage of long-chain acyl-ACPs. Some bacteria synthesize biotin from pimeloyl-CoA derived from pimelate. Biotin is covalently attached to biotin-dependent carboxylase by biotin protein ligase, also known as holocarboxylase synthase in mammals, to form an active holocarboxylase. After degradation of the biotinylated carboxylase into biocytin, it is further degraded by biotinidase to release free biotin, which is recycled in holocarboxylase synthesis. Biotin is catabolized by beta-oxidation of the valeric acid side chain or oxidation of sulfur in the heterocyclic ring.

Modules complete in this genome
- Biotin biosynthesis, pimeloyl-ACP/CoA => biotin (M00123)
- Biotin biosynthesis, BioW pathway, pimelate => pimeloyl-CoA => biotin (M00577)
